A KEGG organism pathway
Organism: Pseudomonas knackmussii (Prokaryotes > Bacteria > other Gammaproteobacteria > Pseudomonas)
Genes are placed on KEGG's reference pathway by orthology. The organism may not use every step.

Reactions:
- Homogentisate => 4-Maleylacetoacetate. Homogentisate + Oxygen <=> 4-Maleylacetoacetate (R02519, EC 1.13.11.5). Catalysed by homogentisate 1,2-dioxygenase: homogentisate_1 (PKB_4442).
- 4-Maleylacetoacetate <=> 4-Fumarylacetoacetate (R03181, EC 5.2.1.2). Catalysed by maleylacetoacetate isomerase: maiA (PKB_4438).
- 4-Fumarylacetoacetate => Fumarate + Acetoacetate. Acetoacetate + Fumarate <=> 4-Fumarylacetoacetate + H2O (R01364, EC 3.7.1.2). Catalysed by fumarylacetoacetase: Fah (PKB_4443).
- Acrylic acid => Propenoyl-CoA. Acetyl-CoA + Acrylic acid <=> Acetate + Propenoyl-CoA (R05509, EC 2.8.3.12). Catalysed by glutaconate CoA-transferase, subunit A: catI (PKB_2952); glutaconate CoA-transferase, subunit B: PKB_4264, catJ (PKB_2951).
- Acrylamide => Acrylic acid. Acrylic acid + Ammonia <=> Acrylamide + H2O (R05551, EC 3.5.1.4). Catalysed by amidase: PKB_0335, PKB_3031, amiE (PKB_2664), PKB_3324, PKB_5772, PKB_5773.
- Phenylacetaldehyde => Phenylacetic acid. Phenylacetaldehyde + NAD+ + H2O <=> Phenylacetic acid + NADH + H+ (R02536, EC 1.2.1.39). Catalysed by phenylacetaldehyde dehydrogenase: dhas1 (PKB_2337), dhas3 (PKB_2915), feaB (PKB_2436), PKB_2699.
- 2-Phenylacetamide => Phenylacetic acid. 2-Phenylacetamide + H2O <=> Phenylacetic acid + Ammonia (R02540, EC 3.5.1.4). Catalysed by amidase: PKB_0335, PKB_3031, amiE, PKB_3324, PKB_5772, PKB_5773.
- Phenylacetonitrile => Phenylacetic acid. Phenylacetonitrile + 2 H2O <=> Phenylacetic acid + Ammonia (R07855, EC 3.5.5.1). Catalysed by nitrilase: nita3 (PKB_3594), nita1 (PKB_3246).

Name of this pathway: Styrene degradation - Pseudomonas knackmussii
KEGG pathway pkc00643
Class: Metabolism > Xenobiotics biodegradation and metabolism
